# Amino acid metabolism > degradation > aromatic amino acid > tyrosine

Organism: Allium sativum
Source: MapMan bin assignment (PLAZA 5.0)

Amino acid metabolism > degradation > aromatic amino acid > tyrosine > tyrosine aminotransferase (TAT) (7):
- Asa2G07270
- Asa3G01235
- Asa2G03811
- Asa3G02858
- Asa4G01247
- Asa3G02857
- Asa3G02859

Amino acid metabolism > degradation > aromatic amino acid > tyrosine > homogentisate dioxygenase (2):
- Asa7G01171
- Asa7G01180

Amino acid metabolism > degradation > aromatic amino acid > tyrosine > maleylacetoacetate isomerase (2):
Asa5G04661, Asa2G02367

Amino acid metabolism > degradation > aromatic amino acid > tyrosine > fumarylacetoacetate hydrolase (FAH) (5):
Asa4G01209 Asa6G04590 Asa3G00064 Asa5G04560 Asa6G04591

Identifier: 4.2.8.4
Parent bin: Amino acid metabolism > degradation > aromatic amino acid
Child terms with annotated genes: Amino acid metabolism > degradation > aromatic amino acid > tyrosine > tyrosine aminotransferase (TAT) (7); Amino acid metabolism > degradation > aromatic amino acid > tyrosine > homogentisate dioxygenase (2); Amino acid metabolism > degradation > aromatic amino acid > tyrosine > maleylacetoacetate isomerase (2); Amino acid metabolism > degradation > aromatic amino acid > tyrosine > fumarylacetoacetate hydrolase (FAH) (5)
